RNA processing > RNA modification > tRNA maturation > A-to-I RNA editing > TAD2-TAD3 tRNA adenosine deaminase complex
Solanum lycopersicum, MapMan bin assignment (MapMan store resource 539)

Identifier: 16.2.4.10.2
Parent bin: RNA processing > RNA modification > tRNA maturation > A-to-I RNA editing
Child terms with annotated genes: RNA processing > RNA modification > tRNA maturation > A-to-I RNA editing > TAD2-TAD3 tRNA adenosine deaminase complex > component TAD2 (1); RNA processing > RNA modification > tRNA maturation > A-to-I RNA editing > TAD2-TAD3 tRNA adenosine deaminase complex > component TAD3 (1)

RNA processing > RNA modification > tRNA maturation > A-to-I RNA editing > TAD2-TAD3 tRNA adenosine deaminase complex > component TAD2 (1):
- Solyc07g008650

RNA processing > RNA modification > tRNA maturation > A-to-I RNA editing > TAD2-TAD3 tRNA adenosine deaminase complex > component TAD3 (1):
- LOC101264494 (tRNA-specific adenosine deaminase TAD3)
